A KEGG organism pathway
Organism: Caldicellulosiruptor acetigenus 6A (Prokaryotes > Bacteria > other Bacillota > Caldicellulosiruptor)
The steps and any description are KEGG's general ones. This genome's genes are matched to them by orthology.

## Reaction sequence 1
1) GTP => Formamidopyrimidine nucleoside triphosphate. GTP + H2O <=> Formamidopyrimidine nucleoside triphosphate (R00428, EC 3.5.4.16). Catalysed by GTP cyclohydrolase IB: Calla_0230.
2) Formamidopyrimidine nucleoside triphosphate => 2,5-Diaminopyrimidine nucleoside triphosphate. Formamidopyrimidine nucleoside triphosphate + H2O <=> 2,5-Diaminopyrimidine nucleoside triphosphate + Formate (R05046, EC 3.5.4.16). Catalysed by GTP cyclohydrolase IB: Calla_0230.
3) 2,5-Diaminopyrimidine nucleoside triphosphate <=> 2,5-Diamino-6-(5'-triphosphoryl-3',4'-trihydroxy-2'-oxopentyl)-amino-4-oxopyrimidine (R05048, EC 3.5.4.16). Catalysed by GTP cyclohydrolase IB: Calla_0230.
4) 2,5-Diamino-6-(5'-triphosphoryl-3',4'-trihydroxy-2'-oxopentyl)-amino-4-oxopyrimidine => 7,8-Dihydroneopterin 3'-triphosphate. 7,8-Dihydroneopterin 3'-triphosphate + H2O <=> 2,5-Diamino-6-(5'-triphosphoryl-3',4'-trihydroxy-2'-oxopentyl)-amino-4-oxopyrimidine (R04639, EC 3.5.4.16). Catalysed by GTP cyclohydrolase IB: Calla_0230.
5) 7,8-Dihydroneopterin 3'-triphosphate => 6-Carboxy-5,6,7,8-tetrahydropterin. 7,8-Dihydroneopterin 3'-triphosphate + H2O <=> 6-Carboxy-5,6,7,8-tetrahydropterin + Acetaldehyde + Triphosphate (R09959, EC 4.1.2.50). Catalysed by 6-pyruvoyltetrahydropterin/6-carboxytetrahydropterin synthase: Calla_0229.
6) 6-Carboxy-5,6,7,8-tetrahydropterin => 7-Carboxy-7-carbaguanine. 6-Carboxy-5,6,7,8-tetrahydropterin <=> 7-Carboxy-7-carbaguanine + Ammonia (R10002, EC 4.3.99.3). Catalysed by 7-carboxy-7-deazaguanine synthase: Calla_2159.
7) 7-Carboxy-7-carbaguanine => 7-Cyano-7-carbaguanine. 2 ATP + Ammonia + 7-Carboxy-7-carbaguanine <=> 2 AMP + 2 Diphosphate + 7-Cyano-7-carbaguanine (R09978, EC 6.3.4.20). Catalysed by 7-cyano-7-deazaguanine synthase: Calla_2164.
8) 7-Cyano-7-carbaguanine => 7-Aminomethyl-7-carbaguanine. 7-Aminomethyl-7-carbaguanine + 2 NADP+ <=> 7-Cyano-7-carbaguanine + 2 NADPH + 2 H+ (R07605, EC 1.7.1.13). Catalysed by 7-cyano-7-deazaguanine reductase: Calla_2378.

## Reaction sequence 2 (genes listed for only part of it)
1) GTP => Formamidopyrimidine nucleoside triphosphate. Reaction R00428 (Calla_0230), as in step 1 of reaction sequence 1.
2) Formamidopyrimidine nucleoside triphosphate => 2,5-Diaminopyrimidine nucleoside triphosphate. Reaction R05046 (Calla_0230), as in step 2 of reaction sequence 1.
3) 2,5-Diaminopyrimidine nucleoside triphosphate => 2,5-Diamino-6-(5'-triphosphoryl-3',4'-trihydroxy-2'-oxopentyl)-amino-4-oxopyrimidine. Reaction R05048 (Calla_0230), as in step 3 of reaction sequence 1.
4) 2,5-Diamino-6-(5'-triphosphoryl-3',4'-trihydroxy-2'-oxopentyl)-amino-4-oxopyrimidine => 7,8-Dihydroneopterin 3'-triphosphate. Reaction R04639 (Calla_0230), as in step 4 of reaction sequence 1.
5) 7,8-Dihydroneopterin 3'-triphosphate => Dihydroneopterin phosphate. Reaction R04638. No gene is listed for this step.
6) Dihydroneopterin phosphate => 7,8-Dihydroneopterin. Reaction R04621. No gene is listed for this step.
- Alternative to steps 5-6: 7,8-Dihydroneopterin 3'-triphosphate => 7,8-Dihydroneopterin. 7,8-Dihydroneopterin 3'-triphosphate + 3 H2O <=> 7,8-Dihydroneopterin + 3 Orthophosphate (R04620, EC 3.1.3.1). Catalysed by alkaline phosphatase: Calla_2479.
7) 7,8-Dihydroneopterin => 6-(Hydroxymethyl)-7,8-dihydropterin. Reaction R03504. No gene is listed for this step.
8) 6-(Hydroxymethyl)-7,8-dihydropterin => 6-Hydroxymethyl-7,8-dihydropterin diphosphate. ATP + 6-(Hydroxymethyl)-7,8-dihydropterin <=> AMP + 6-Hydroxymethyl-7,8-dihydropterin diphosphate (R03503, EC 2.7.6.3). Catalysed by 2-amino-4-hydroxy-6-hydroxymethyldihydropteridine diphosphokinase: Calla_2135.
9) From the product of step 7: 6-(Hydroxymethyl)-7,8-dihydropterin => Dihydropteroate. 6-(Hydroxymethyl)-7,8-dihydropterin + 4-Aminobenzoate <=> Dihydropteroate + H2O (R03066, EC 2.5.1.15). Catalysed by dihydropteroate synthase: Calla_2137.
10) From the product of step 8: 6-Hydroxymethyl-7,8-dihydropterin diphosphate => Dihydropteroate. 6-Hydroxymethyl-7,8-dihydropterin diphosphate + 4-Aminobenzoate <=> Diphosphate + Dihydropteroate (R03067, EC 2.5.1.15). Catalysed by dihydropteroate synthase: Calla_2137.
11) Dihydropteroate => Dihydrofolate. ATP + Dihydropteroate + L-Glutamate <=> ADP + Orthophosphate + Dihydrofolate (R02237, EC 6.3.2.12, 6.3.2.17). Catalysed by dihydrofolate synthase / folylpolyglutamate synthase: Calla_0864.
12) Dihydrofolate <=> Tetrahydrofolate. Reaction R00936 or R00939. No gene is listed for this step.

## Further reactions
- GTP => 2,5-Diamino-6-(5-phospho-D-ribosylamino)pyrimidin-4(3H)-one. GTP + 4 H2O <=> Formate + 2,5-Diamino-6-(5-phospho-D-ribosylamino)pyrimidin-4(3H)-one + 2 Orthophosphate (R00425, EC 3.5.4.25). Catalysed by 3,4-dihydroxy 2-butanone 4-phosphate synthase / GTP cyclohydrolase II: Calla_0329.
- 7,8-Dihydroneopterin 3'-triphosphate => 6-Pyruvoyltetrahydropterin. 7,8-Dihydroneopterin 3'-triphosphate <=> 6-Pyruvoyltetrahydropterin + Triphosphate (R04286, EC 4.2.3.12). Catalysed by 6-pyruvoyltetrahydropterin/6-carboxytetrahydropterin synthase: Calla_0229.
- (8S)-3',8-Cyclo-7,8-dihydroguanosine 5'-triphosphate => Precursor Z. (8S)-3',8-Cyclo-7,8-dihydroguanosine 5'-triphosphate + H2O <=> Precursor Z + Diphosphate (R11372, EC 4.6.1.17). Catalysed by cyclic pyranopterin monophosphate synthase: Calla_1283.
- Molybdopterin => Adenylated molybdopterin. ATP + Molybdopterin <=> Diphosphate + Adenylated molybdopterin (R09726, EC 2.7.7.75). Catalysed by molybdopterin adenylyltransferase: Calla_1282.
- Adenylated molybdopterin => Molybdoenzyme molybdenum cofactor. Adenylated molybdopterin + Molybdate <=> Molybdoenzyme molybdenum cofactor + AMP + H2O (R09735, EC 2.10.1.1). Catalysed by molybdopterin molybdotransferase: Calla_1286, Calla_1285.
- 4-(beta-D-Ribofuranosyl)aniline 5'-phosphate + 6-Hydroxymethyl-7,8-dihydropterin diphosphate => N-[(7,8-Dihydropterin-6-yl)methyl]-4-(beta-D-ribofuranosyl)aniline 5'-phosphate. 6-Hydroxymethyl-7,8-dihydropterin diphosphate + 4-(beta-D-Ribofuranosyl)aniline 5'-phosphate <=> N-[(7,8-Dihydropterin-6-yl)methyl]-4-(beta-D-ribofuranosyl)aniline 5'-phosphate + Diphosphate (R10339, EC 2.5.1.105). Catalysed by 7,8-dihydropterin-6-yl-methyl-4-(beta-D-ribofuranosyl)aminobenzene 5'-phosphate synthase: Calla_1221.
- Tetrahydrofolate <=> THF-L-glutamate. ATP + Tetrahydrofolate + L-Glutamate <=> ADP + Orthophosphate + THF-L-glutamate (R00942, EC 6.3.2.17). Catalysed by dihydrofolate synthase / folylpolyglutamate synthase: Calla_0864.
- Molybdoenzyme molybdenum cofactor => Guanylyl molybdenum cofactor. Molybdoenzyme molybdenum cofactor + GTP <=> Guanylyl molybdenum cofactor + Diphosphate (R11581, EC 2.7.7.77). Catalysed by molybdenum cofactor guanylyltransferase: Calla_0604.
- Chorismate => 4-Amino-4-deoxychorismate. Chorismate + L-Glutamine <=> 4-Amino-4-deoxychorismate + L-Glutamate (R01716, EC 2.6.1.85). Catalysed by para-aminobenzoate synthetase component II: Calla_1998; para-aminobenzoate synthetase component I: Calla_1997.
- 4-Amino-4-deoxychorismate => 4-Aminobenzoate. 4-Amino-4-deoxychorismate <=> 4-Aminobenzoate + Pyruvate (R05553, EC 4.1.3.38). Catalysed by 4-amino-4-deoxychorismate lyase: Calla_1996.
- THF-polyglutamate <=> THF-polyglutamate. ATP + THF-polyglutamate(n) + L-Glutamate <=> ADP + Orthophosphate + THF-polyglutamate(n+1) (R04241, EC 6.3.2.17). Catalysed by dihydrofolate synthase / folylpolyglutamate synthase: Calla_0864.

The pathway described above: Folate biosynthesis - Caldicellulosiruptor acetigenus 6A
KEGG pathway clc00790
Class: Metabolism > Metabolism of cofactors and vitamins

## Modules complete in this genome
- PreQ1 biosynthesis, GTP => 7-Aminomethyl-7-deazaguanine (M00988)
